# Nutrient uptake > nitrogen assimilation > ammonium assimilation > glutamine synthetase activities > plastidial glutamine synthetase (GLN2)

Organism: Oryza brachyantha
Source: MapMan bin assignment (PLAZA 5.0)

Genes assigned to this bin (1):
- LOC102717985 (glutamine synthetase, chloroplastic)

Identifier: 25.1.4.1.2
Parent bin: Nutrient uptake > nitrogen assimilation > ammonium assimilation > glutamine synthetase activities
